Organism: Coffea canephora
Source: MapMan bin assignment (PLAZA 5.0)

Genes assigned to this bin (5):
Cc01_g11980, Cc02_g33130, Cc04_g05580, Cc06_g12630, Cc08_g15360

MapMan bin: Redox homeostasis > controlled reactive oxygen generation > NADPH-oxidase (Rboh)
Identifier: 10.1.1
Parent bin: Redox homeostasis > controlled reactive oxygen generation
